# Lipid metabolism > phytosterol biosynthesis > phytosterol C4-demethylation complex > methylsterol monooxygenase component SMO1

Organism: Carpinus fangiana
Source: MapMan bin assignment (PLAZA 5.0)

Genes assigned to this bin (2):
- Cfa012024
- Cfa012025

Identifier: 5.5.2.1
Parent bin: Lipid metabolism > phytosterol biosynthesis > phytosterol C4-demethylation complex
